Organism: Xenopus tropicalis

Ligands in cell-cell communication lists:
1. pmch: listed by ConnectomeDB2025; inferred from the human pair; PMID 11274220, 11404457, 11416225, 11478907, 11839762

Receptor: mchr2